Organism: Natranaeroarchaeum sulfidigenes. Proteins placed by automatic annotation (unreviewed entries).

Sub-pathway: dimethylallyl diphosphate from isopentenyl diphosphate
Step 1 of 1: isopentenyl-diphosphate Delta-isomerase (EC 5.3.3.2). Genes: idi (AArcS_2969, A0A897N1E9)
  isopentenyl diphosphate = dimethylallyl diphosphate [RHEA:23284]

Pathway: dimethylallyl diphosphate biosynthesis (isoprenoid biosynthesis) in Natranaeroarchaeum sulfidigenes.
